# Systemic lupus erythematosus - Lagenorhynchus albirostris (white-beaked dolphin)
KEGG pathway lalb05322
Organism: Lagenorhynchus albirostris (white-beaked dolphin) (Eukaryotes > Animals > Mammals > Artiodactyla)
Derived from the reference map by orthology, which does not show that the pathway is active here.
Class: Human Diseases > Immune disease

Systemic lupus erythematosus (SLE) is a prototypic autoimmune disease characterised by the production of IgG autoantibodies that are specific for self-antigens, such as DNA, nuclear proteins and certain cytoplasmic components, in association with a diverse array of clinical manifestations. The primary pathological findings in patients with SLE are those of inflammation, vasculitis, immune complex deposition, and vasculopathy. Immune complexes comprising autoantibody and self-antigen is deposited particulary in the renal glomeruli and mediate a systemic inflammatory response by activating complement or via Fc{gamma}R-mediated neutrophil and macrophage activation. Activation of complement (C5) leads to injury both through formation of the membrane attack complex (C5b-9) or by generation of the anaphylatoxin and cell activator C5a. Neutrophils and macrophages cause tissue injury by the release of oxidants and proteases.

Interactions and regulation (reference wiring, genes placed by orthology)
  Key: -> activation, -| inhibition, => induced expression, =| repressed expression, --- binding, -+- dissociation, ..> indirect effect, -/- lost interaction, ... state change.
  the complex of C1S + C1QA/C1QB/C1QC + C1R -> the complex of 132527456 [C4] + C2
  the complex of 132527456 [C4] + C2 -> C3
  CD80/CD86 -> CD28
  CD40LG -> CD40

Genes
  132530682: cathepsin G-like isoform X1 [K01319; EC 3.4.21.20]
  132530695: cathepsin G-like isoform X1 [K01319; EC 3.4.21.20]
  132517852: leukocyte elastase [K01327; EC 3.4.21.37]
  C1R (132529907): complement component 1, r subcomponent [K01330; EC 3.4.21.41]
  C1S (132529176): complement component 1, s subcomponent [K01331; EC 3.4.21.42]
  C2 (132527459): complement component 2 [K01332; EC 3.4.21.43]
  TNF (132528203): tumor necrosis factor superfamily, member 2 [K03156]
  CD40 (132504926): tumor necrosis factor receptor superfamily member 5 [K03160]
  CD40LG (132513614): tumor necrosis factor ligand superfamily member 5 [K03161]
  C1QA (132516341): complement C1q subcomponent subunit A [K03986]
  C1QB (132516338): complement C1q subcomponent subunit B [K03987]
  C1QC (132516340): complement C1q subcomponent subunit C [K03988]
  132527456: complement component 4 [K03989]
  C3 (132518715): complement component 3 [K03990]
  C5 (132523395): complement component 5 [K03994]
  C6 (132518029): complement component 6 [K03995]
  C7 (132518871): complement component 7 [K03996]
  C8A (132516169): complement component 8 subunit alpha [K03997]
  C8B (132516168): complement component 8 subunit beta [K03998]
  C8G (132522710): complement component 8 subunit gamma [K03999]
  C9 (132518021): complement component 9 [K04000]
  IFNG (132528748): interferon gamma [K04687]
  GRIN2A (132505018): glutamate receptor ionotropic, NMDA 2A [K05209]
  GRIN2B (132529124): glutamate receptor ionotropic, NMDA 2B [K05210]
  CD80 (132521185): CD80 antigen [K05412]
  CD86 (132520577): CD86 antigen [K05413]
  IL10 (132515754): interleukin 10 [K05443]
  ACTN4 (132509664): actinin alpha 1/4 [K05699]
  ACTN1 (132514948): actinin alpha 1/4 [K05699]
  132511404: low affinity immunoglobulin gamma Fc receptor III [K06463]
  CD28 (132521689): CD28 antigen [K06470]
  132511397: low affinity immunoglobulin gamma Fc receptor II-a [K06472]
  TRIM21 (132525294): tripartite motif-containing protein 21 [K10651; EC 2.3.2.27]
  SNRPB (132505842): small nuclear ribonucleoprotein B and B' [K11086]
  132526556: small nuclear ribonucleoprotein D3 [K11088]
  SNRPD3 (132532261): small nuclear ribonucleoprotein D3 [K11088]
  RO60 (132507526): 60 kDa SS-A/Ro ribonucleoprotein [K11089]
  SSB (132522313): lupus La protein [K11090]
  132514421: histone H2A type 2-C [K11251]
  132514426: histone H2A type 2-A-like [K11251]
  132519190: histone H2A.Z isoform X1 [K11251]
  132529116: histone H2A.J [K11251]
  132514423: histone H2B type 2-E-like [K11252]
  132515989: histone H2B type 2-E-like [K11252]
  132518624: histone H2B type 3-B isoform X1 [K11252]
  132527612: histone H2B type 1-N [K11252]
  132527615: histone H2B type 1-J-like [K11252]
  132527616: histone H2B type 1-C/E/F/G/I-like [K11252]
  132527644: histone H2B type 1-A-like [K11252]
  132514424: histone H3 [K11253]
  132527588: histone H3.1-like [K11253]
  132527596: histone H3.1 [K11253]
  132527940: uncharacterized protein LOC132527940 [K11253]
  132527941: uncharacterized protein LOC132527941 [K11253]
  132528037: histone H3.3A-like [K11253]
  132527633: histone H4 [K11254]
  132527635: histone H4 [K11254]
  132529820: histone H4 [K11254]
